Histidine metabolism in Suttonella ornithocola CCUG 49457
Subsystem of EMBL GEMs Suttonella ornithocola CCUG 49457, a genome-scale metabolic model of Suttonella ornithocola CCUG 49457. It holds 10 reactions and 11 genes.
The model file names no subsystems; reactions are grouped by the subsystem or pathway that their identifiers have in BiGG, VMH, KEGG or MetaCyc, so a group may be only a fragment of its pathway.

- ATP + Alpha-D-Ribose 5-phosphate ⇌ AMP + H+ + 5-Phospho-alpha-D-ribose 1-diphosphate in the cytosol. Phosphoribosylpyrophosphate synthetase (EC 2.7.6.1), encoded by WP_084601511.1.
- ATP + 5-Phospho-alpha-D-ribose 1-diphosphate → Diphosphate + 1-(5-Phosphoribosyl)-ATP in the cytosol. ATP phosphoribosyltransferase (EC 2.4.2.17), encoded by WP_072575879.1.
- H2O + 1-(5-Phosphoribosyl)-ATP → H+ + Diphosphate + 1-(5-Phosphoribosyl)-AMP in the cytosol. Phosphoribosyl-ATP pyrophosphatase (EC 3.6.1.31), encoded by WP_072575992.1.
- H2O + 1-(5-Phosphoribosyl)-AMP → 1-(5-Phosphoribosyl)-5-[(5-phosphoribosylamino)methylideneamino]imidazole-4-carboxamide in the cytosol. Phosphoribosyl-AMP cyclohydrolase (EC 3.5.4.19), encoded by WP_072576004.1.
- 1-(5-Phosphoribosyl)-5-[(5-phosphoribosylamino)methylideneamino]imidazole-4-carboxamide ⇌ 5-[(5-phospho-1-deoxyribulos-1-ylamino)methylideneamino]-1-(5-phosphoribosyl)imidazole-4-carboxamide in the cytosol. 1-(5-phosphoribosyl)-5-[(5-phosphoribosylamino)methylideneamino)imidazole-4-carboxamide isomerase (EC 5.3.1.16), encoded by WP_072575896.1.
- L-Glutamine + 5-[(5-phospho-1-deoxyribulos-1-ylamino)methylideneamino]-1-(5-phosphoribosyl)imidazole-4-carboxamide → 5-Amino-1-(5-Phospho-D-ribosyl)imidazole-4-carboxamide + D-erythro-1-(Imidazol-4-yl)glycerol 3-phosphate + L-Glutamate + H+ in the cytosol. Imidazole-glycerol-3-phosphate synthase (EC 4.1.3.-), encoded by WP_072576383.1 and WP_072577248.1.
- D-erythro-1-(Imidazol-4-yl)glycerol 3-phosphate → H2O + 3-(Imidazol-4-yl)-2-oxopropyl phosphate in the cytosol. Imidazoleglycerol-phosphate dehydratase (EC 4.2.1.19), encoded by WP_072576858.1.
- L-Glutamate + 3-(Imidazol-4-yl)-2-oxopropyl phosphate → 2-Oxoglutarate + L-Histidinol phosphate in the cytosol. Histidinol-phosphate transaminase (EC 2.6.1.9), encoded by WP_072575881.1.
- H2O + L-Histidinol phosphate → L-Histidinol + Phosphate in the cytosol. Histidinol-phosphatase (EC 3.1.3.15), encoded by WP_072577628.1.
- H2O + L-Histidinol + 2 NAD+ → 3 H+ + L-Histidine + 2 NADH in the cytosol. Histidinol dehydrogenase (EC 1.1.1.23), encoded by WP_072575880.1.